Pathway: Vibrio cholerae infection - Vulpes vulpes (red fox)
KEGG pathway vvp05110
Organism: Vulpes vulpes (red fox) (Eukaryotes > Animals > Mammals > Carnivora)
Genes are placed on KEGG's reference pathway by orthology. The organism may not use every step.
Class: Human Diseases > Infectious disease: bacterial

## Interactions and regulation (reference wiring, genes placed by orthology)
ATP6V1A group (ATP6V1A, ATP6V1B2, ATP6V1B1, ATP6V1C1, ATP6V1C2, ATP6V1D, ATP6V1E2, ATP6V1E1, ATP6V1F, ATP6V1G2, ATP6V1G1, ATP6V1G3, ATP6V0E2, ATP6V0E1, ATP6V0A4, ATP6V0A1, TCIRG1, ATP6V0A2, ATP6V0D1, ATP6V0D2, ATP6V1H, ATP6AP1, ATP6V0C, ATP6V0B, 112914591 [ATPeV1G]) activates H+ by phosphorylation.
ERO1A activates PDIA4.
GNAS/112932169 [GNAS] activates ADCY3/ADCY9.
KCNQ1 activates Potassium cation by phosphorylation.
KCNQ1 activates PRKACA/PRKACB, SLC12A2 and ADCY3/ADCY9 by phosphorylation via 3',5'-Cyclic AMP.
PRKACA/PRKACB activates ADCY3/ADCY9 by phosphorylation via 3',5'-Cyclic AMP.
PRKACA/PRKACB activates CFTR by phosphorylation.
CFTR activates Cl- by phosphorylation.
SLC12A2 activates Potassium cation, Sodium cation and Cl- by phosphorylation.
SLC12A2 activates PRKACA/PRKACB and ADCY3/ADCY9 by phosphorylation via 3',5'-Cyclic AMP.
PRKCA activates PLCG1/PLCG2/112911890 [PLCG2] by phosphorylation via Diacylglycerol.
PRKCA activates ACTG1/ACTB by phosphorylation.

## Genes
PLCG1 (112928123): 1-phosphatidylinositol 4,5-bisphosphate phosphodiesterase gamma-1 isoform X1 [K01116; EC 3.1.4.11]
ATP6V1H (112929352): V-type proton ATPase subunit H isoform X1 [K02144]
ATP6V1A (112913438): V-type proton ATPase catalytic subunit A [K02145; EC 7.1.2.2]
ATP6V0D1 (112929420): V-type proton ATPase subunit d 1 [K02146]
ATP6V0D2 (112932005): V-type proton ATPase subunit d 2 isoform X1 [K02146]
ATP6V1B2 (112925545): V-type proton ATPase subunit B, brain isoform [K02147]
ATP6V1B1 (112934393): V-type proton ATPase subunit B, kidney isoform [K02147]
ATP6V1C1 (112916989): V-type proton ATPase subunit C 1 [K02148]
ATP6V1C2 (112927715): V-type proton ATPase subunit C 2 isoform X1 [K02148]
ATP6V1D (112927183): V-type proton ATPase subunit D [K02149]
ATP6V1E2 (112915335): V-type proton ATPase subunit E 2 [K02150]
ATP6V1E1 (112917436): V-type proton ATPase subunit E 1 [K02150]
ATP6V1F (112928913): V-type proton ATPase subunit F [K02151]
ATP6V1G2 (112913590): V-type proton ATPase subunit G 2 [K02152]
112914591: V-type proton ATPase subunit G 1 [K02152]
ATP6V1G1 (112922995): V-type proton ATPase subunit G 1 [K02152]
ATP6V1G3 (112934504): V-type proton ATPase subunit G 3 [K02152]
ATP6V0E2 (112916234): V-type proton ATPase subunit e 2 [K02153]
ATP6V0E1 (112926116): V-type proton ATPase subunit e 1 [K02153]
ATP6V0A4 (112907020): V-type proton ATPase 116 kDa subunit a isoform X1 [K02154]
ATP6V0A1 (112910758): V-type proton ATPase 116 kDa subunit a isoform X1 [K02154]
TCIRG1 (112924169): V-type proton ATPase 116 kDa subunit a [K02154]
ATP6V0A2 (112933819): V-type proton ATPase 116 kDa subunit a [K02154]
ATP6V0C (112909098): V-type proton ATPase 16 kDa proteolipid subunit [K02155]
PRKCA (112920728): protein kinase C alpha type [K02677; EC 2.7.11.13]
ATP6V0B (112914818): V-type proton ATPase 21 kDa proteolipid subunit [K03661]
ATP6AP1 (112911469): V-type proton ATPase subunit S1 [K03662]
PRKACA (112908063): cAMP-dependent protein kinase catalytic subunit alpha [K04345; EC 2.7.11.11]
PRKACB (112924478): cAMP-dependent protein kinase catalytic subunit beta isoform X1 [K04345; EC 2.7.11.11]
GNAS (112932168): guanine nucleotide-binding protein G(s) subunit alpha isoforms XLas isoform X1 [K04632]
112932169: neuroendocrine secretory protein 55 [K04632]
KCNQ1 (112924005): potassium voltage-gated channel subfamily KQT member 1 [K04926]
CFTR (112929896): cystic fibrosis transmembrane conductance regulator [K05031; EC 5.6.1.6]
ACTG1 (112920888): LOW QUALITY PROTEIN: actin, cytoplasmic 2 [K05692]
ACTB (112929326): LOW QUALITY PROTEIN: actin, cytoplasmic 1 [K05692]
TJP1 (112922382): tight junction protein 1 [K05701]
112911890: 1-phosphatidylinositol 4,5-bisphosphate phosphodiesterase gamma-2-like [K05859; EC 3.1.4.11]
PLCG2 (112912331): 1-phosphatidylinositol 4,5-bisphosphate phosphodiesterase gamma-2 [K05859; EC 3.1.4.11]
TJP2 (112922121): tight junction protein 2 [K06098]
SEC61G (112925822): protein transport protein SEC61 subunit gamma and related proteins [K07342]
ARF1 (112911979): ADP-ribosylation factor 1 [K07937]
ARL17A (112920685): ADP-ribosylation factor-like 17-like isoform X1 [K07937]
ADCY3 (112908545): adenylate cyclase type 3 [K08043; EC 4.6.1.1]
ADCY9 (112923266): adenylate cyclase type 9 [K08049; EC 4.6.1.1]
SEC61B (112930772): protein transport protein SEC61 subunit beta [K09481]
PDIA4 (112934852): protein disulfide-isomerase A4 [K09582; EC 5.3.4.1]
KDELR3 (112908696): ER lumen protein retaining receptor [K10949]
KDELR2 (112909987): ER lumen protein retaining receptor [K10949]
KDELR1 (112931287): ER lumen protein retaining receptor [K10949]
ERO1A (112921427): ERO1-like protein alpha [K10950; EC 1.8.4.-]
SLC12A2 (112917101): solute carrier family 12 member 2 [K10951]
SEC61A1 (112914480): protein transport protein SEC61 subunit alpha [K10956]
SEC61A2 (112933357): protein transport protein SEC61 subunit alpha [K10956]
